Pathway: Fatty acid degradation - Fusobacterium necrophorum subsp. funduliforme
KEGG pathway fnf00071
Organism: Fusobacterium necrophorum subsp. funduliforme (Prokaryotes > Bacteria > Fusobacteriota > Fusobacterium)
Projected from a reference pathway through KEGG orthologs, so not all of it need apply to this organism.
Class: Metabolism > Lipid metabolism

## Reactions
Hexanoyl-CoA => trans-Hex-2-enoyl-CoA. Hexanoyl-CoA + FAD <=> trans-Hex-2-enoyl-CoA + FADH2 (R04751, EC 1.3.8.1). Catalysed by butyryl-CoA dehydrogenase: BSQ88_03265.
3-Oxohexanoyl-CoA <=> Butanoyl-CoA + Acetyl-CoA. Acetyl-CoA + Butanoyl-CoA <=> CoA + 3-Oxohexanoyl-CoA (R01177, EC 2.3.1.9). Catalysed by acetyl-CoA C-acetyltransferase: BSQ88_04235.
Butanoyl-CoA => Crotonoyl-CoA. Butanoyl-CoA + FAD <=> FADH2 + Crotonoyl-CoA (R01175, EC 1.3.8.1). Catalysed by butyryl-CoA dehydrogenase: BSQ88_03265.
Acetoacetyl-CoA <=> Acetyl-CoA. 2 Acetyl-CoA <=> CoA + Acetoacetyl-CoA (R00238, EC 2.3.1.9). Catalysed by acetyl-CoA C-acetyltransferase: BSQ88_04235.
Hexadecanoic acid <=> Palmitoyl-CoA. ATP + Hexadecanoic acid + CoA <=> AMP + Palmitoyl-CoA + Diphosphate (R01280, EC 6.2.1.3). Catalysed by long-chain-fatty-acid---CoA ligase: BSQ88_04630, BSQ88_05495.
Acyl-carrier protein + Long-chain fatty acid <=> Long-chain acyl-[acyl-carrier protein]. ATP + Long-chain fatty acid + Acyl-carrier protein <=> AMP + Diphosphate + Long-chain acyl-[acyl-carrier protein] (R01406, EC 6.2.1.20). Catalysed by acyl-[acyl-carrier-protein]-phospholipid O-acyltransferase / long-chain-fatty-acid--[acyl-carrier-protein] ligase: BSQ88_09645.

## Modules complete in this genome
beta-Oxidation, acyl-CoA synthesis (M00086)
